Organism: Aurantibacter aestuarii. Proteins placed by automatic annotation (unreviewed entries).

Sub-pathway: malonyl-CoA from acetyl-CoA
Step 1 of 1: biotin carboxylase (EC 6.3.4.14). Genes: accC (C7H52_04230, A0A2T1NDN5)
  N(6)-biotinyl-L-lysyl-[protein] + hydrogencarbonate + ATP = N(6)-carboxybiotinyl-L-lysyl-[protein] + ADP + phosphate + H(+) [RHEA:13501]
Step 1 of 1: acetyl-CoA carboxytransferase (EC 2.1.3.15). Genes: accA (C7H52_06580, A0A2T1NBB1), accD (C7H52_05570, A0A2T1NE68)
  N(6)-carboxybiotinyl-L-lysyl-[protein] + acetyl-CoA = N(6)-biotinyl-L-lysyl-[protein] + malonyl-CoA [RHEA:54728]

Pathway: malonyl-CoA biosynthesis (lipid metabolism) in Aurantibacter aestuarii.
